MapMan bin: Phytohormone action > signalling peptides > NCRP (non-cysteine-rich-peptide) category > CLE-peptide activity
Species: Saccharum spontaneum
Database: MapMan bin assignment (PLAZA 5.0)
Identifier: 11.10.1.10
Parent bin: Phytohormone action > signalling peptides > NCRP (non-cysteine-rich-peptide) category
Child terms with annotated genes: Phytohormone action > signalling peptides > NCRP (non-cysteine-rich-peptide) category > CLE-peptide activity > CLE-precursor polypeptide (31)

Phytohormone action > signalling peptides > NCRP (non-cysteine-rich-peptide) category > CLE-peptide activity > CLE-precursor polypeptide (31):
- Sspon.06G0035280-1D
- Sspon.07G0031380-1C
- Sspon.07G0004360-2C
- Sspon.04G0030440-2D
- Sspon.07G0004360-1T
- Sspon.08G0014640-2B
- Sspon.03G0023960-4D
- Sspon.05G0002040-2D
- Sspon.08G0014640-1A
- Sspon.05G0002040-1A
- Sspon.04G0030440-1C
- Sspon.04G0024210-1B
- Sspon.07G0004370-1A
- Sspon.01G0060380-1D
- Sspon.01G0038860-2C
- Sspon.08G0014640-1P
- Sspon.01G0025650-2D
- Sspon.03G0035650-1B
- Sspon.07G0004360-1A
- Sspon.07G0004370-2C
- Sspon.08G0014630-1A
- Sspon.03G0041280-1C
- Sspon.04G0018330-1A
- Sspon.07G0002180-1A
- Sspon.02G0051490-1C
- Sspon.01G0038860-1B
- Sspon.03G0023960-2B
- Sspon.01G0025650-1A
- Sspon.07G0002180-2B
- Sspon.07G0035620-1D
- Sspon.08G0014640-3D
